MapMan bin: Protein homeostasis > autophagy > phagophore expansion > ATG8/12-activating E1 protein (ATG7)
Species: Beta vulgaris
Database: MapMan bin assignment (PLAZA 5.0)
Identifier: 19.3.3.2
Parent bin: Protein homeostasis > autophagy > phagophore expansion

Genes assigned to this bin (1):
- EL10Ac8g20512
